EMBL GEMs Bordetella bronchialis AU3182: Tyrosine, Tryptophan, and Phenylalanine Metabolism
Organism: Bordetella bronchialis AU3182
19 reactions and 33 genes.
The model file names no subsystems; reactions are grouped by the subsystem or pathway that their identifiers have in BiGG, VMH, KEGG or MetaCyc, so a group may be only a fragment of its pathway.

reaction | equation | compartment | EC | gene rule | PMID
DDPA: 3-deoxy-D-arabino-heptulosonate 7-phosphate synthetase | D-Erythrose 4-phosphate + H2O + Phosphoenolpyruvate → 2-Dehydro-3-deoxy-D-arabino-heptonate 7-phosphate + Phosphate | cytosol | 2.5.1.54 | WP_066352328.1 or WP_066353165.1 | -
DHQS: 3-dehydroquinate synthase | 2-Dehydro-3-deoxy-D-arabino-heptonate 7-phosphate → 3-Dehydroquinate + Phosphate | cytosol | 4.2.3.4 | WP_066357264.1 | -
DHQTi: 3-dehydroquinate dehydratase, irreversible | 3-Dehydroquinate → 3-Dehydroshikimate + H2O | cytosol | 4.2.1.10 | WP_066344742.1 or WP_066350013.1 or WP_066355904.1 | -
SHK3Dr: Shikimate dehydrogenase | 3-Dehydroshikimate + H+ + Nicotinamide adenine dinucleotide phosphate - reduced ⇌ Nicotinamide adenine dinucleotide phosphate + Shikimate | cytosol | 1.1.1.282 | WP_066351170.1 or WP_066355929.1 | -
SHKK: Shikimate kinase | ATP + Shikimate → ADP + H+ + Shikimate 5-phosphate | cytosol | 2.7.1.71 | WP_066345158.1 or WP_066357267.1 | -
PSCVT: 3-phosphoshikimate 1-carboxyvinyltransferase | Phosphoenolpyruvate + Shikimate 5-phosphate ⇌ 5-O-(1-Carboxyvinyl)-3-phosphoshikimate + Phosphate | cytosol | 2.5.1.19 | WP_066353109.1 or WP_066353111.1 | -
CHORS: Chorismate synthase | 5-O-(1-Carboxyvinyl)-3-phosphoshikimate → Chorismate + Phosphate | cytosol | 4.2.3.5 | WP_066347704.1 | -
ANS: Anthranilate synthase | Chorismate + L-Glutamine → Anthranilate + L-Glutamate + H+ + Pyruvate | cytosol | 4.1.3.27 | WP_066356918.1 or (WP_066356484.1 and WP_082993804.1) | -
ANPRT: Anthranilate phosphoribosyltransferase | Anthranilate + 5-Phospho-alpha-D-ribose 1-diphosphate → Diphosphate + N-(5-Phospho-D-ribosyl)anthranilate | cytosol | 2.4.2.18 | WP_066356491.1 | -
PRAIi: Phosphoribosylanthranilate isomerase (irreversible) | N-(5-Phospho-D-ribosyl)anthranilate → 1-(2-Carboxyphenylamino)-1-deoxy-D-ribulose 5-phosphate | cytosol | 5.3.1.24 | WP_066347728.1 | -
IGPS: Indole-3-glycerol-phosphate synthase | 1-(2-Carboxyphenylamino)-1-deoxy-D-ribulose 5-phosphate + H+ → C'-(3-Indolyl)-glycerol 3-phosphate + CO2 + H2O | cytosol | 4.1.1.48 | WP_066356492.1 | -
TRPS1: Tryptophan synthase (indoleglycerol phosphate) | C'-(3-Indolyl)-glycerol 3-phosphate + L-Serine → Glyceraldehyde 3-phosphate + H2O + L-Tryptophan | cytosol | 4.2.1.20 | WP_066346627.1 and WP_066358394.1 | -
TRPS3: Tryptophan synthase (indoleglycerol phosphate) | C'-(3-Indolyl)-glycerol 3-phosphate → Glyceraldehyde 3-phosphate + Indole | cytosol | 4.2.1.20 | WP_066346627.1 | -
TRPS2: Tryptophan synthase (indole) | Indole + L-Serine → H2O + L-Tryptophan | cytosol | 4.2.1.20 | WP_066358394.1 | -
PHETA1: Phenylalanine transaminase | 2-Oxoglutarate + L-Phenylalanine ⇌ L-Glutamate + Phenylpyruvate | cytosol | 2.6.1.9 | WP_066343743.1 or WP_066343839.1 or WP_066343978.1 or WP_066345330.1 or WP_066348666.1 or WP_066351888.1 or WP_066353114.1 or WP_066357115.1 or WP_066357493.1 or WP_066357617.1 or WP_066359366.1 | -
TYRTA: Tyrosine transaminase | 2-Oxoglutarate + L-Tyrosine ⇌ 3-(4-Hydroxyphenyl)pyruvate + L-Glutamate | cytosol | 2.6.1.1, 2.6.1.5, 2.6.1.57 | WP_066343743.1 or WP_066343839.1 or WP_066343978.1 or WP_066348666.1 or WP_066351888.1 or WP_066353114.1 or WP_066357493.1 or WP_066357617.1 or WP_066359366.1 | -
CHORM: Chorismate mutase | Chorismate → Prephenate | cytosol | 5.4.99.5 | WP_066353116.1 | -
PPND: Prephenate dehydrogenase | Nicotinamide adenine dinucleotide + Prephenate → 3-(4-Hydroxyphenyl)pyruvate + CO2 + Nicotinamide adenine dinucleotide - reduced | cytosol | 1.3.1.12 | WP_066353111.1 | -
PPNDH: Prephenate dehydratase | H+ + Prephenate → CO2 + H2O + Phenylpyruvate | cytosol | 4.2.1.91 | WP_066353116.1 | -